A KEGG organism pathway
Organism: Pseudomonas nanhaiensis (Prokaryotes > Bacteria > other Gammaproteobacteria > Halopseudomonas)
Genes are placed on KEGG's reference pathway by orthology. The organism may not use every step.
Only part of this genome's gene assignments is listed here.

Reaction sequence 1:
Step 1: L-Serine <=> O-Acetyl-L-serine. L-Serine + Acetyl-CoA <=> O-Acetyl-L-serine + CoA (R00586, EC 2.3.1.30). Catalysed by serine O-acetyltransferase: cysE (KEM63_03000).
Step 2: O-Acetyl-L-serine + Hydrogen sulfide => L-Cysteine. O-Acetyl-L-serine + Hydrogen sulfide <=> L-Cysteine + Acetate (R00897, EC 2.5.1.47). Catalysed by cysteine synthase: cysK (KEM63_07320).

Reaction sequence 2 (genes listed for only part of it):
Step 1: L-Aspartate => 4-Phospho-L-aspartate. ATP + L-Aspartate <=> ADP + 4-Phospho-L-aspartate (R00480, EC 2.7.2.4). Catalysed by aspartate kinase: KEM63_04670, KEM63_11615.
Step 2: 4-Phospho-L-aspartate => L-Aspartate 4-semialdehyde. L-Aspartate 4-semialdehyde + Orthophosphate + NADP+ <=> 4-Phospho-L-aspartate + NADPH + H+ (R02291, EC 1.2.1.11). Catalysed by aspartate-semialdehyde dehydrogenase: asd (KEM63_07100), KEM63_07105.
Step 3: L-Aspartate 4-semialdehyde <=> L-Homoserine. L-Homoserine + NAD+ <=> L-Aspartate 4-semialdehyde + NADH + H+ (R01773, EC 1.1.1.3). Catalysed by homoserine dehydrogenase: KEM63_13370. Alternatively: L-Homoserine + NADP+ <=> L-Aspartate 4-semialdehyde + NADPH + H+ (R01775, EC 1.1.1.3). Catalysed by homoserine dehydrogenase: KEM63_13370.
Step 4: L-Homoserine <=> O-Succinyl-L-homoserine. Succinyl-CoA + L-Homoserine <=> CoA + O-Succinyl-L-homoserine (R01777, EC 2.3.1.46). Catalysed by homoserine O-acetyltransferase/O-succinyltransferase: KEM63_14965, KEM63_16030.
Step 5: O-Succinyl-L-homoserine => L-Cystathionine. Reaction R03260.
Step 6: From the product of step 3: L-Homoserine => O-Phospho-L-homoserine. Reaction R01771.
Step 7: O-Phospho-L-homoserine => L-Cystathionine. Reaction R13363.
Step 8: L-Cystathionine => L-Homocysteine. Reaction R01286.
Step 9: L-Homocysteine => L-Methionine. 5-Methyltetrahydrofolate + L-Homocysteine <=> Tetrahydrofolate + L-Methionine (R00946, EC 2.1.1.13). Catalysed by 5-methyltetrahydrofolate--homocysteine methyltransferase: metH (KEM63_09170).

Reaction sequence 3 (genes listed for only part of it):
Step 1: L-Methionine => S-Adenosyl-L-methionine. Orthophosphate + Diphosphate + S-Adenosyl-L-methionine <=> ATP + L-Methionine + H2O (R00177, EC 2.5.1.6). Catalysed by S-adenosylmethionine synthetase: metK (KEM63_02060).
Step 2: S-Adenosyl-L-methionine => S-Adenosyl-L-homocysteine. Reaction R04858.
Step 3: S-Adenosyl-L-homocysteine => L-Homocysteine. S-Adenosyl-L-homocysteine + H2O <=> Adenosine + L-Homocysteine (R00192, EC 3.13.2.1). Catalysed by adenosylhomocysteinase: KEM63_02050.
Step 4: L-Serine + L-Homocysteine => L-Cystathionine. Reaction R01290.

Further reactions:
* 5'-Methylthioadenosine => S-Methyl-5-thio-D-ribose 1-phosphate. 5'-Methylthioadenosine + Orthophosphate <=> Adenine + S-Methyl-5-thio-D-ribose 1-phosphate (R01402, EC 2.4.2.28). Catalysed by purine-nucleoside/S-methyl-5'-thioadenosine phosphorylase / adenosine deaminase: pgeF (KEM63_03635).
* S-Methyl-5-thio-D-ribose 1-phosphate <=> S-Methyl-5-thio-D-ribulose 1-phosphate (R04420, EC 5.3.1.23). Catalysed by methylthioribose-1-phosphate isomerase: mtnA (KEM63_10960).
* 1,2-Dihydroxy-5-(methylthio)pent-1-en-3-one => 4-Methylthio-2-oxobutanoic acid. 1,2-Dihydroxy-5-(methylthio)pent-1-en-3-one + Oxygen <=> 4-Methylthio-2-oxobutanoic acid + Formate (R07364, EC 1.13.11.54). Catalysed by 1,2-dihydroxy-3-keto-5-methylthiopentene dioxygenase: KEM63_07040.
* 4-Methylthio-2-oxobutanoic acid => L-Methionine. 4-Methylthio-2-oxobutanoic acid + L-Glutamate <=> L-Methionine + 2-Oxoglutarate (R07396, EC 2.6.1.57). Catalysed by aromatic-amino-acid transaminase: KEM63_07455.
* 5'-Methylthioadenosine => 5'-S-Methyl-5'-thioinosine. 5'-Methylthioadenosine + H2O <=> 5'-S-Methyl-5'-thioinosine + Ammonia (R09660, EC 3.5.4.31). Catalysed by 5-methylthioadenosine/S-adenosylhomocysteine deaminase: KEM63_10965.
* 5'-S-Methyl-5'-thioinosine => S-Methyl-5-thio-D-ribose 1-phosphate. 5'-S-Methyl-5'-thioinosine + Orthophosphate <=> Hypoxanthine + S-Methyl-5-thio-D-ribose 1-phosphate (R09668, EC 2.4.2.44). Catalysed by 5'-methylthioinosine phosphorylase: KEM63_09070.
* 1,2-Dihydroxy-5-(methylthio)pent-1-en-3-one => 3-(Methylthio)propanoate. 1,2-Dihydroxy-5-(methylthio)pent-1-en-3-one + Oxygen <=> 3-(Methylthio)propanoate + Formate + CO (R07363, EC 1.13.11.53). Catalysed by 1,2-dihydroxy-3-keto-5-methylthiopentene dioxygenase: KEM63_07040.
* S-Inosyl-L-homocysteine => S-Adenosyl-L-homocysteine. S-Adenosyl-L-homocysteine + H2O <=> S-Inosyl-L-homocysteine + Ammonia (R00193, EC 3.5.4.28). Catalysed by 5-methylthioadenosine/S-adenosylhomocysteine deaminase: KEM63_10965.
* L-Homoserine => O-Acetyl-L-homoserine. Acetyl-CoA + L-Homoserine <=> CoA + O-Acetyl-L-homoserine (R01776, EC 2.3.1.31). Catalysed by homoserine O-acetyltransferase/O-succinyltransferase: KEM63_14965, KEM63_16030.
* 2-Oxobutanoate <=> (S)-2-Aminobutanoate. (S)-2-Aminobutanoate + 2-Oxoglutarate <=> 2-Oxobutanoate + L-Glutamate (R10991, EC 2.6.1.42). Catalysed by branched-chain amino acid aminotransferase: KEM63_03660.
* (S)-2-Aminobutanoate => gamma-L-Glutamyl-L-2-aminobutyrate. ATP + L-Glutamate + (S)-2-Aminobutanoate <=> ADP + Orthophosphate + gamma-L-Glutamyl-L-2-aminobutyrate (R10993, EC 6.3.2.2). Catalysed by glutamate---cysteine ligase: KEM63_15875.
* O-Succinyl-L-homoserine => L-Homocysteine. O-Succinyl-L-homoserine + Hydrogen sulfide <=> L-Homocysteine + Succinate (R01288, EC 2.5.1.-). Catalysed by O-succinylhomoserine sulfhydrylase: KEM63_07160.
* Mercaptopyruvate => Pyruvate. Mercaptopyruvate + Thioredoxin <=> Hydrogen sulfide + Pyruvate + Thioredoxin disulfide (R03105, EC 2.8.1.2). Catalysed by thiosulfate/3-mercaptopyruvate sulfurtransferase: KEM63_03850.
* L-Cysteine <=> D-Cysteine (R00903, EC 5.1.1.10). Catalysed by amino-acid racemase: KEM63_13530.
* O-Phospho-L-serine <=> 3-Phosphonooxypyruvate. O-Phospho-L-serine + 2-Oxoglutarate <=> 3-Phosphonooxypyruvate + L-Glutamate (R04173, EC 2.6.1.52). Catalysed by phosphoserine aminotransferase: serC (KEM63_10950).
* 3-Phosphonooxypyruvate <=> 3-Phospho-D-glycerate. 3-Phospho-D-glycerate + NAD+ <=> 3-Phosphonooxypyruvate + NADH + H+ (R01513, EC 1.1.1.95). Catalysed by D-3-phosphoglycerate dehydrogenase / 2-oxoglutarate reductase: serA (KEM63_02285).
* O-Phospho-L-serine => L-Cysteine. O-Phospho-L-serine + Hydrogen sulfide <=> L-Cysteine + Orthophosphate (R07274, EC 2.5.1.47). Catalysed by cysteine synthase: cysK.
* O-Acetyl-L-serine => S-Sulfo-L-cysteine. O-Acetyl-L-serine + Thiosulfate <=> S-Sulfo-L-cysteine + Acetate (R03132, EC 2.5.1.144). Catalysed by S-sulfo-L-cysteine synthase (O-acetyl-L-serine-dependent): cysM (KEM63_12995).

The pathway described above: Cysteine and methionine metabolism - Pseudomonas nanhaiensis
KEGG pathway pnn00270
Class: Metabolism > Amino acid metabolism

Cysteine and methionine are sulfur-containing amino acids. Cysteine is synthesized from serine through different pathways in different organism groups. In bacteria and plants, cysteine is converted from serine (via acetylserine) by transfer of hydrogen sulfide. In animals, methionine-derived homocysteine is used as sulfur source and its condensation product with serine (cystathionine) is converted to cysteine. Cysteine is metabolized to pyruvate in multiple routes. Methionine is an essential amino acid, which animals cannot synthesize. In bacteria and plants, methionine is synthesized from aspartate. S-Adenosylmethionine (SAM), synthesized from methionine and ATP, is a methyl group donor in many important transfer reactions including DNA methylation for regulation of gene expression. SAM may also be used to regenerate methionine in the methionine salvage pathway.

Modules complete in this genome:
* Cysteine biosynthesis, serine => cysteine (M00021)
